Type X secretion system in Nocardioides JS614

Genome GCF_000015265.1 (Actinomycetota); 1 of 6 orthologous groups present.

- ChiX, Type X secretion system peptidoglycan hydrolase component ChiX (COG6078): NOCA_RS02040 (WP_140403768.1, 408 aa), NOCA_RS27005 (WP_011754744.1, 465 aa)
Not found in this genome: ChiW (COG6077), ChiY (COG6079), ChiZ (COG6080), LydA (COG6081), ZliS (COG3926)
